One subsystem of EMBL GEMs Paenibacillus beijingensis DSM 24997, a genome-scale metabolic model of Paenibacillus beijingensis DSM 24997: 3 reactions and 5 genes.
The model file names no subsystems; reactions are grouped by the subsystem or pathway that their identifiers have in BiGG, VMH, KEGG or MetaCyc, so a group may be only a fragment of its pathway.

1. Acyl-CoA dehydrogenase (butanoyl-CoA), EC 1.3.99.2
   Crotonoyl-CoA + H+ + NADH -> Butanoyl-CoA + NAD+  (cytosol)
   Genes: WP_045669581.1 or WP_045672367.1 or WP_052702723.1

2. Acyl-CoA dehydrogenase (hexanoyl-CoA), EC 1.3.1.44
   H+ + Trans-Hex-2-enoyl-CoA + NADH -> Hexanoyl-CoA (n-C6:0CoA) + NAD+  (cytosol)
   Genes: WP_045672367.1 or WP_052702723.1

3. Fatty acid  CoA ligase  tetradecanoate
   ATP + CoA + Tetradecanoate (n-C14:0) -> AMP + Diphosphate + Tetradecanoyl-CoA (n-C14:0CoA)  (cytosol)
   Genes: WP_045669282.1 or WP_052702962.1

Genes: WP_045669581.1, WP_045672367.1, WP_052702723.1, WP_045669282.1, WP_052702962.1

Subsystem: Fatty Acid Degradation